Organism: Serpula lacrymans var. lacrymans S7.3. Proteins placed by automatic annotation (unreviewed entries).

Other members. Genes: SERLA73DRAFT_157906 (F8PG12), SERLA73DRAFT_179157 (F8PTV2)

Pathway: selenocysteinyl-tRNA(Sec) biosynthesis (aminoacyl-trna biosynthesis) in Serpula lacrymans var. lacrymans S7.3.
